Organism: Trochodendron aralioides
Source: MapMan bin assignment (PLAZA 5.0)

Genes assigned to this bin (6):
TAR371G0618, TAR622G1053, TAR362G0315, TAR374G0383, TAR633G2138, TAR381G1707

MapMan bin: Nucleotide metabolism > deoxynucleotides > biosynthesis > ribonucleoside-diphosphate reductase heterodimer > small subunit
Identifier: 6.3.1.1.2
Parent bin: Nucleotide metabolism > deoxynucleotides > biosynthesis > ribonucleoside-diphosphate reductase heterodimer
